# Nucleotide metabolism > pyrimidines > de novo biosynthesis > UMP synthase (UMPS)

Organism: Cucumis sativus
Source: MapMan bin assignment (MapMan store resource 536)

Genes assigned to this bin (1):
- csav3_5g024820

Identifier: 6.2.1.5
Parent bin: Nucleotide metabolism > pyrimidines > de novo biosynthesis
